Arachidonic acid metabolism in Mycobacterium paraense
Subsystem of 767916.3 (emmamglass/ProbioticsAndWomensHealth), a genome-scale metabolic model of Mycobacterium paraense. It holds 6 reactions and 2 genes.
The model file names no subsystems; reactions are grouped by the subsystem or pathway that their identifiers have in BiGG, VMH, KEGG or MetaCyc, so a group may be only a fragment of its pathway.
The model names genes by KEGG entries, such as tbh:Tbon_07320. These are probably homologs, not this organism's own genes.

1. 5,6-EET hydrolase (rxn04914_c), EC 3.3.2.10
   5,6-DHET -> 5,6-EET + H2O  (cytosol)
   Genes: tbh:Tbon_07320

2. 11,12-EET hydrolase (rxn04912_c), EC 3.3.2.10
   11,12-DHET -> 11,12-EET + H2O  (cytosol)
   Genes: tbh:Tbon_07320

3. 8,9-EET hydrolase (rxn04913_c), EC 3.3.2.10
   8,9-DHET -> 8,9-EET + H2O  (cytosol)
   Genes: tbh:Tbon_07320

4. 14,15-EET hydrolase (rxn04911_c), EC 3.3.2.10
   14,15-DHET -> 14,15-EET + H2O  (cytosol)
   Genes: tbh:Tbon_07320

5. Glutathione: 15-HPETE oxidoreductase (rxn04841_c), EC 1.11.1.9
   15(S)-HPETE + 2 GSH -> 15(S)-HETE + H2O + Oxidized glutathione  (cytosol)
   Genes: mfj:MFLOJ_20770

6. Glutathione: 5-HPETE oxidoreductase (rxn04840_c), EC 1.11.1.9
   5(S)-HPETE + 2 GSH -> 5-HETE + H2O + Oxidized glutathione  (cytosol)
   Genes: mfj:MFLOJ_20770

Genes: tbh:Tbon_07320, mfj:MFLOJ_20770